# Multi-process regulation > retrograde signalling > inositol-polyphosphate 1-phosphatase (SAL)

Organism: Zea mays
Source: MapMan bin assignment (MapMan store resource 537)

Genes assigned to this bin (2):
- LOC542492 (diphosphonucleotide phosphatase 1)
- LOC100276170 (uncharacterized LOC100276170)

Identifier: 27.15.2
Parent bin: Multi-process regulation > retrograde signalling
